AGORA2 Agrobacterium fabrum str C58: Alanine and aspartate metabolism
Organism: Agrobacterium fabrum str C58
9 reactions and 18 genes.

1. Alanine Racemase, EC 5.1.1.1
   L-alanine ⇌ D-alanine  (cytosol)
   Genes: 176299.1.1095.peg or 176299.1.3133.peg

2. D-alanine--D-alanine ligase (EC 6.3.2.4)
   2 D-alanine + ATP → ADP + D-Alanyl-D-alanine + H+ + phosphate  (cytosol)

3. D-Amino acid dehydrogenase, EC 1.4.99.1
   D-alanine + FAD + H2O → FADH2 + Ammonium + Pyruvate  (cytosol)
   Genes: ATU_RS14040 or ATU_RS15560 or ATU_RS15215

4. ala-L[c]:3-oxopropanoate aminotransferase, EC 2.6.1.18
   2-methyl-3-oxopropanoate + L-alanine ⇌ (S)-3-aminoisobutyric acid + Pyruvate  (cytosol)
   Genes: aptA or ATU_RS15250 or ATU_RS04975

5. L-Asparagine Amidohydrolase / Cyanoamino Acid Metabolism / Nitrogen Metabolism Ec:3.5.1.1 Ec:3.5.1.38
   L-asparagine + H2O → L-aspartate + Ammonium  (cytosol)
   Genes: 176299.1.3630_15.peg

6. Argininosuccinate Synthase, EC 6.3.4.5
   L-aspartate + ATP + L-citrulline → AMP + N(omega)-(L-Arginino)succinate + H+ + Diphosphate  (cytosol)
   Genes: 176299.1.2675_23.peg

7. Argininosuccinate Lyase, EC 4.3.2.1
   N(omega)-(L-Arginino)succinate ⇌ L-arginine + Fumarate  (cytosol)
   Genes: 176299.1.1854_25.peg or 176299.1.3445_26.peg

8. L-aspartase, EC 4.3.1.1
   L-aspartate → Fumarate + Ammonium  (cytosol)
   Genes: ATU_RS17655

9. Aspartate Transaminase, EC 2.6.1.1
   2-Oxoglutarate + L-aspartate ⇌ L-glutamate + Oxaloacetate  (cytosol)
   Genes: 176299.1.1607.peg or 176299.1.2207.peg or 176299.1.225.peg or 176299.1.4073.peg or 176299.1.4086.peg

Genes: 176299.1.1095.peg, 176299.1.3133.peg, 176299.1.1854_25.peg, 176299.1.3445_26.peg, 176299.1.2675_23.peg, ATU_RS17655, 176299.1.1607.peg, 176299.1.2207.peg, 176299.1.225.peg, 176299.1.4073.peg, 176299.1.4086.peg, ATU_RS14040, ATU_RS15560, ATU_RS15215, aptA, ATU_RS15250, ATU_RS04975, 176299.1.3630_15.peg